Pathway: Xylene degradation - Ectopseudomonas khazarica
KEGG pathway pkh00622
Organism: Ectopseudomonas khazarica (Prokaryotes > Bacteria > other Gammaproteobacteria > Ectopseudomonas)
Derived from the reference map by orthology, which does not show that the pathway is active here.
Only part of this genome's gene assignments is listed here.
Class: Metabolism > Xenobiotics biodegradation and metabolism

## Reactions
2-Hydroxy-5-methyl-cis,cis-muconate <=> 2-Oxo-5-methyl-cis-muconate (R05389, EC 5.3.2.6). Catalysed by 4-oxalocrotonate tautomerase: JLK41_08520.
